Pathway: Drug metabolism - cytochrome P450 - Poecilia mexicana (shortfin molly)
KEGG pathway pmei00982
Organism: Poecilia mexicana (shortfin molly) (Eukaryotes > Animals > Fishes > other Teleostei)
Derived from the reference map by orthology, which does not show that the pathway is active here.
Class: Metabolism > Xenobiotics biodegradation and metabolism

Reactions
  Morphine (BAN) => Morphine-3-glucuronide. Morphine + UDP-glucuronate <=> Morphine-3-glucuronide + UDP (R08262, EC 2.4.1.17). Catalysed by glucuronosyltransferase: 106904862, 106915931, 106915932, 106922147, 106922148, 106922669, 106922670, ugt2b3 (106922672), 106929663, 106931022, 106931023, 106931024, 106932353, 106932645, 106933535.
  Morphine (BAN) => Morphine-6-glucuronide. Morphine + UDP-glucuronate <=> Morphine-6-glucuronide + UDP (R08263, EC 2.4.1.17). Catalysed by glucuronosyltransferase: 106904862, 106915931, 106915932, 106922147, 106922148, 106922669, 106922670, ugt2b3, 106929663, 106931022, 106931023, 106931024, 106932353, 106932645, 106933535.
  Codeine (USP) => Codeine-6-glucuronide. UDP-glucuronate + Codeine <=> UDP + Codeine-6-glucuronide (R08261, EC 2.4.1.17). Catalysed by glucuronosyltransferase: 106904862, 106915931, 106915932, 106922147, 106922148, 106922669, 106922670, ugt2b3, 106929663, 106931022, 106931023, 106931024, 106932353, 106932645, 106933535.
  Tamoxifen (INN) => Tamoxifen N-oxide. Tamoxifen + Oxygen + NADPH + H+ <=> Tamoxifen N-oxide + NADP+ + H2O (R08266, EC 1.14.13.8). Catalysed by dimethylaniline monooxygenase (N-oxide forming) / hypotaurine monooxygenase: 106920877, 106920895, 106920904, 106920915, 106920923.
  Aldophosphamide => 4-Glutathionyl cyclophosphamide. Aldophosphamide + Glutathione <=> 4-Glutathionyl cyclophosphamide + H2O (R08280, EC 2.5.1.18). Catalysed by glutathione S-transferase: 106907371, 106907374, 106907378, 106908119, 106908120, gstt2 (106910153), mgst2 (106912438), gsta.1 (106914796), gstt1b (106916298), mgst3b (106918210), 106918524, 106918525, mgst3a (106922836), 106923139, 106923141, 106923142, 106923143, 106923144, 106923145, mgst1 (106926861); glutathione S-transferase kappa 1: gstk1 (106916575).
  Aldophosphamide => Alcophosphamide. Aldophosphamide + NADH + H+ <=> Alcophosphamide + NAD+ (R08281, EC 1.1.1.1). Catalysed by S-(hydroxymethyl)glutathione dehydrogenase / alcohol dehydrogenase: 106907857, 106907858, 106907859, 106924986, adh5 (106924987).
  Aldophosphamide => Carboxyphosphamide. Aldophosphamide + NAD+ + H2O <=> Carboxyphosphamide + NADH + H+ (R08282, EC 1.2.1.5). Catalysed by aldehyde dehydrogenase (NAD(P)+): aldh3b4 (106918406), aldh3b1 (106930209).
  Aldophosphamide => Carboxyphosphamide. Aldophosphamide + NADP+ + H2O <=> Carboxyphosphamide + NADPH + H+ (R08283, EC 1.2.1.5). Catalysed by aldehyde dehydrogenase (NAD(P)+): aldh3b4, aldh3b1.
  2-Phenyl-1,3-propanediol monocarbamate => 3-Carbamoyl-2-phenylpropionaldehyde. 2-Phenyl-1,3-propanediol monocarbamate + NAD+ <=> 3-Carbamoyl-2-phenylpropionaldehyde + NADH + H+ (R08306, EC 1.1.1.1). Catalysed by S-(hydroxymethyl)glutathione dehydrogenase / alcohol dehydrogenase: 106907857, 106907858, 106907859, 106924986, adh5.
  3-Carbamoyl-2-phenylpropionaldehyde => 3-Carbamoyl-2-phenylpropionic acid. 3-Carbamoyl-2-phenylpropionaldehyde + NAD+ + H2O <=> 3-Carbamoyl-2-phenylpropionic acid + NADH + H+ (R08307, EC 1.2.1.5). Catalysed by aldehyde dehydrogenase (NAD(P)+): aldh3b4, aldh3b1.
  4-Hydroxy-5-phenyltetrahydro-1,3-oxazin-2-one => 5-Phenyl-1,3-oxazinane-2,4-dione. 4-Hydroxy-5-phenyltetrahydro-1,3-oxazin-2-one + NAD+ <=> 5-Phenyl-1,3-oxazinane-2,4-dione + NADH + H+ (R08310, EC 1.1.1.1). Catalysed by S-(hydroxymethyl)glutathione dehydrogenase / alcohol dehydrogenase: 106907857, 106907858, 106907859, 106924986, adh5.
  Didemethylcitalopram => Citalopram aldehyde. Didemethylcitalopram + H2O + Oxygen <=> Citalopram aldehyde + Ammonia + Hydrogen peroxide (R08348, EC 1.4.3.4). Catalysed by monoamine oxidase: 106925474, maoa (106929274).
  Citalopram aldehyde => Citalopram propionic acid. Citalopram aldehyde + H2O + Oxygen <=> Citalopram propionic acid + Hydrogen peroxide (R08349, EC 1.2.3.1). Catalysed by aldehyde oxidase: aox6 (106906675).
  Demethylcitalopram => Citalopram aldehyde. Demethylcitalopram + Oxygen + H2O <=> Citalopram aldehyde + Methylamine + Hydrogen peroxide (R08347, EC 1.4.3.4). Catalysed by monoamine oxidase: 106925474, maoa.
  Citalopram (USP/INN) => Citalopram aldehyde. Citalopram + Oxygen + H2O <=> Citalopram aldehyde + Dimethylamine + Hydrogen peroxide (R08346, EC 1.4.3.4). Catalysed by monoamine oxidase: 106925474, maoa.

Compounds on the reference map, across all species
Acrolein; Morphine; Hydroxytamoxifen; Codeine; Chloroacetaldehyde; Carbamazepine; Ifosfamide; Lidocaine; Tamoxifen; Methadone; Valproic acid; Oxcarbazepine; 10-Hydroxycarbazepine; Dihydroxycarbazepine; Carbamazepine-10,11-epoxide; Felbamate; Citalopram; 4-Hydroxycyclophosphamide; 4-Ketocyclophosphamide; Aldophosphamide; Carboxyphosphamide; Phosphoramide mustard; Cyclophosphamide; Levomethadyl acetate; 2,6-Dimethylaniline; 4-Glutathionyl cyclophosphamide; Normorphine; alpha-Hydroxytamoxifen; Tamoxifen N-oxide; N-Desmethyltamoxifen; Endoxifen; N,N-Didesmethyltamoxifen; alpha-Hydroxy-N-desmethyltamoxifen; Dechloroethylcyclophosphamide; Alcophosphamide; Nornitrogen mustard; 4-Hydroxyifosfamide; 4-Ketoifosfamide; 2-Dechloroethylifosfamide; Aldoifosfamide; Carboxyifosfamide; Alcoifosfamide; Isophosphoramide mustard; 3-Hydroxylidocaine; Monoethylglycinexylidide; Glycinexylidide; 4-Hydroxy-2,6-dimethylaniline; 2-Amino-3-methylbenzoate; 3-Hydroxymonoethylglycinexylidide; Norcodeine; Codeine-6-glucuronide; Morphine-6-glucuronide; 2-Hydroxyfelbamate; p-Hydroxyfelbamate; 2-Phenyl-1,3-propanediol monocarbamate; 3-Carbamoyl-2-phenylpropionaldehyde; 3-Carbamoyl-2-phenylpropionic acid; Atropaldehyde; 4-Hydroxy-5-phenyltetrahydro-1,3-oxazin-2-one; 5-Phenyl-1,3-oxazinane-2,4-dione; 2-Hydroxycarbamazepine; 3-Hydroxycarbamazepine; 2,3-Dihydroxycarbamazepine; 2-Hydroxyiminostilbene; 2H-Dibenz[b,f]azepin-2-one; Carbamazepine-o-quinone; Citalopram N-oxide; Demethylcitalopram; Didemethylcitalopram; Citalopram propionic acid; Citalopram aldehyde; Morphine-3-glucuronide; 2-n-Propyl-4-pentenoic acid; 4-Hydroxyvalproic acid; 5-Hydroxyvalproic acid; 3-Hydroxyvalproic acid; 3-Oxovalproic acid; 2-n-Propyl-2-pentenoic acid; 2-n-Propyl-3-pentenoic acid; 2-n-Propyl-4-oxopentanoic acid; 2-Propyl-2,4-pentadienoic acid; 2-Propylsuccinic acid; 2-Propylglutaric acid; 2-Ethylidene-1,5-dimethyl-3,3-diphenylpyrrolidine; 2-Ethyl-5-methyl-3,3-diphenyl-1-pyrroline; L-alpha-Acetyl-N-normethadol; L-alpha-Acetyl-N,N-dinormethadol
